# oxoglutarate dehydrogenase deficiency

Organism: Mus musculus
Source: Rat Genome Database disease ontology annotations
Evidence codes: ISO sequence orthology

An amino acid metabolic disorder that is characterized by infantile and pediatric onset basal ganglia-associated movement disorders, hypotonia, developmental delays, ataxia, and seizures and that has material basis in homozygous mutation in the oxoglutarate dehydrogenase gene (OGDH) on chromosome 7p13.

Genes annotated directly (2):
- Dlst (dihydrolipoamide S-succinyltransferase): ISO from ClinVar
- Ogdh (oxoglutarate (alpha-ketoglutarate) dehydrogenase (lipoamide)): ISO from CTD; ISO from OMIM; ISO from ClinVar PMID:17576681

Identifier: DOID:0081326
Synonyms: 2-alpha-ketoglutarate dehydrogenase deficiency; 2-ketoglutarate dehydrogenase deficiency; alpha-ketoglutarate dehydrogenase deficiency; ALPHA-KGD DEFICIENCY; OGDHD; OGDH-RELATED DISORDER
Parent terms: is a autosomal recessive disease; is a amino acid metabolic disorder
